Ubiquinone biosynthesis in Erwinia amylovora ATCC 49946

Genome GCF_000027205.1 (Gammaproteobacteria); 7 of 9 orthologous groups present.

- UbiC, Chorismate lyase (COG3161; EC 4.1.3.40): EAM_RS01420 (WP_004160504.1, 174 aa)
  chorismate = 4-hydroxybenzoate + pyruvate
- UbiA, 4-hydroxybenzoate polyprenyltransferase (COG0382; EC 2.5.1.39): EAM_RS01425 (WP_004160503.1, 287 aa)
  an all-trans-polyprenyl diphosphate + 4-hydroxybenzoate = a 4-hydroxy-3-(all-trans-polyprenyl)benzoate + diphosphate
- UbiD, 3-polyprenyl-4-hydroxybenzoate decarboxylase catalytic subunit (COG0043; EC 4.1.1.98): EAM_RS01105 (WP_004154964.1, 494 aa)
  a 4-hydroxy-3-(all-trans-polyprenyl)benzoate + H(+) = a 2-(all-trans-polyprenyl)phenol + CO2
- UbiX, 3-polyprenyl-4-hydroxybenzoate decarboxylase partner subunit (COG0163; EC 2.5.1.129): EAM_RS11230 (WP_004158673.1, 191 aa)
  dimethylallyl phosphate + FMNH2 = prenylated FMNH2 + phosphate
- UbiH, 2-polyprenyl-6-methoxyphenol hydroxylase (COG0654; EC 1.14.13.240): EAM_RS05535 (WP_004156641.1, 392 aa), EAM_RS08350 (WP_004157519.1, 385 aa), EAM_RS08485 (WP_004157573.1, 497 aa), EAM_RS10125 (WP_004158162.1, 404 aa), EAM_RS13700 (WP_004155571.1, 400 aa), EAM_RS13705 (WP_004155569.1, 392 aa)
  a 2-(all-trans-polyprenyl)phenol + NADPH + O2 + H(+) = a 3-(all-trans-polyprenyl)benzene-1,2-diol + NADP(+) + H2O
- AarF, Probable protein kinase of UbiI (COG0661): EAM_RS01075 (WP_004154957.1, 545 aa)
- UbiG, 2-polyprenyl-6-hydroxyphenol methylase (COG2227; EC 2.1.1.222): EAM_RS00015 (WP_004154710.1, 719 aa), EAM_RS10970 (WP_004158553.1, 243 aa), EAM_RS11925 (WP_004159053.1, 210 aa), EAM_RS14850 (WP_004166224.1, 450 aa)
  a 3-(all-trans-polyprenyl)benzene-1,2-diol + S-adenosyl-L-methionine = a 2-methoxy-6-(all-trans-polyprenyl)phenol + S-adenosyl-L-homocysteine + H(+)
Not found in this genome: COQ7 (COG2941), COQ4 (COG5031)
